A KEGG organism pathway
Organism: Alnus glutinosa (common alder) (Eukaryotes > Plants > Eudicots > Birch family)
The steps and any description are KEGG's general ones. This genome's genes are matched to them by orthology.

Genes
133856589: uncharacterized protein LOC133856589 [K10418]
133858101: uncharacterized protein LOC133858101 [K10418]
133861703: dynein light chain 1, cytoplasmic-like [K10418]
133864584: dynein light chain 1, cytoplasmic [K10418]
133875803: uncharacterized protein LOC133875803 [K10418]
133875812: uncharacterized protein LOC133875812 [K10418]
133877100: dynein light chain 1, cytoplasmic [K10418]
133880724: uncharacterized protein LOC133880724 [K10418]
133851645: F-actin-capping protein subunit alpha [K10364]
133865413: probable F-actin-capping protein subunit beta [K10365]
133880571: probable F-actin-capping protein subunit beta isoform X1 [K10365]
133851251: tubulin alpha-1 chain [K07374]
133859712: tubulin alpha chain-like [K07374]
133866694: tubulin alpha chain-like [K07374]
133872624: tubulin alpha-5 chain [K07374]
133877323: tubulin alpha-3 chain [K07374]
133882625: tubulin alpha chain [K07374]
133854159: tubulin beta chain-like [K07375]
133854484: tubulin beta-2 chain-like [K07375]
133861735: tubulin beta-1 chain [K07375]
133866462: tubulin beta chain-like [K07375]
133867976: tubulin beta chain [K07375]
133870328: tubulin beta chain-like [K07375]
133872194: tubulin beta-1 chain-like [K07375]
133872484: tubulin beta-5 chain [K07375]
133877304: tubulin beta-5 chain-like [K07375]
133877307: tubulin beta-2 chain [K07375]
133864536: tubulin gamma-1 chain [K10389]
133864211: kinesin-like protein KIN-UB [K10396; EC 5.6.1.3]
133873348: kinesin-like protein KIN-5B [K10398]
133873838: kinesin-like protein KIN-5C [K10398]
133877736: kinesin-like protein KIN-5D [K10398]
133851355: kinesin-like protein KIN-7H [K11498]
133857270: kinesin-like protein KIN-7B [K11498]
133866776: kinesin-like protein KIN-7C, mitochondrial [K11498]
133866985: kinesin-like protein NACK1 [K11498]
133871076: kinesin-like protein KIN-7N [K11498]
133871082: kinesin-like protein KIN-7F [K11498]
133872549: kinesin-like protein KIN-7K, chloroplastic [K11498]
133872861: kinesin-like protein KIN-7O isoform X1 [K11498]
133881557: kinesin-like protein KIN-7E isoform X1 [K11498]
133881722: kinesin-like protein KIN-7D, mitochondrial isoform X1 [K11498]
133851073: kinesin-like protein KIN-8B [K26157]
133865395: kinesin-like protein KIN-8A [K26157]
133862848: kinesin-like protein KIN-10C [K10403]
133872820: kinesin-like protein KIN-10B [K10403]
133851111: kinesin-like protein KIN-12C isoform X1 [K10400]
133871435: kinesin-like protein KIN-12B isoform X1 [K10400]
133875738: kinesin-like protein KIN-12F [K10400]
133878639: kinesin-like protein KIN-12E [K10400]
133881726: kinesin-like protein KIN-12D [K10400]
133857761: kinesin-like protein KIN-13B [K10393]
133863501: kinesin-like protein KIN-13B [K10393]
133880543: kinesin-like protein KIN-13A [K10393]
133857769: actin-7 [K10355]
133862859: actin [K10355]
133872734: actin [K10355]
133872790: actin-1 [K10355]
133877550: actin-97-like [K10355]
133880868: actin-7-like [K10355]
133851431: myosin-11 [K28914]
133857321: myosin-11 [K28914]
133857353: myosin-17-like isoform X1 [K28914]
133858082: myosin-6-like isoform X1 [K28914]
133858083: myosin-6-like [K28914]
133863090: myosin-17-like [K28914]
133867502: myosin-15 [K28914]
133872943: myosin-8-like [K28914]
133874834: myosin-2 [K28915]
133879374: myosin-12 isoform X1 [K28914]

This pathway is Motor proteins - Alnus glutinosa (common alder).
KEGG pathway aglu04814
Class: Cellular Processes > Cell motility
